A KEGG organism pathway
Organism: Spiroplasma syrphidicola (Prokaryotes > Bacteria > Mycoplasmatota > Spiroplasma)
Genes are placed on KEGG's reference pathway by orthology. The organism may not use every step.
Only part of this genome's gene assignments is listed here.

[Reactions]
L-Aspartate => L-Asparagine. ATP + L-Aspartate + Ammonia <=> AMP + Diphosphate + L-Asparagine (R00483, EC 6.3.1.1). Catalysed by aspartate--ammonia ligase: asnA (SSYRP_v1c00220).
Glycine <=> L-Serine. 5,10-Methylenetetrahydrofolate + Glycine + H2O <=> Tetrahydrofolate + L-Serine (R00945, EC 2.1.2.1). Catalysed by glycine hydroxymethyltransferase: glyA (SSYRP_v1c09710).

This pathway is Cyanoamino acid metabolism - Spiroplasma syrphidicola.
KEGG pathway ssyr00460
Class: Metabolism > Metabolism of other amino acids
